Bacillus thuringiensis KNU-07
=============================

Carbohydrate-active enzymes of this genome, by CAZy family (locus or protein name [GenBank protein]).
Taxonomy ID: 1428
Lineage: cellular organisms; Bacteria; Bacillati; Bacillota; Bacilli; Caryophanales; Bacillaceae; Bacillus; Bacillus cereus group
Glycoside Hydrolases (GH) in 38 proteins; GlycosylTransferases (GT) in 53 proteins; Polysaccharide Lyases (PL) in 1 proteins; Carbohydrate Esterases (CE) in 13 proteins; Auxiliary Activitys (AA) in 3 proteins; Carbohydrate-Binding Modules (CBM) in 19 proteins

GH1
  BCM43_10355 [ANV70884.1]
GH4
  BCM43_03120 [ANV69528.1]
GH5
  BCM43_11585 [ANV74005.1]
GH8
  BCM43_15710 [ANV71865.1]
GH13
  BCM43_25430 [ANV73666.1]
  BCM43_22770 [ANV73182.1]
  BCM43_08825 [ANV70598.1]
  BCM43_26490 [ANV73853.1]
  BCM43_11840 [ANV71168.1]
GH18
  BCM43_10520 [ANV70916.1]
GH18+CBM2
  BCM43_26420 [ANV73839.1]
GH18+CBM5
  BCM43_30250 [ANV74696.1]
GH18+CE4+GT2
  BCM43_12125 [ANV71220.1]
GH23
  BCM43_20330 [ANV72717.1]
  BCM43_27170 [ANV74151.1]
  BCM43_29480 [ANV74570.1]
  BCM43_10660 [ANV73999.1]
  BCM43_27725 [ANV74250.1]
  BCM43_16825 [ANV72064.1]
GH25
  BCM43_15015 [ANV71736.1]
  BCM43_10755 [ANV70962.1]
  BCM43_10125 [ANV70843.1]
  BCM43_17680 [ANV72220.1]
  BCM43_15840 (fragment) [ANV74048.1]
GH73
  BCM43_24100 [ANV73435.1]
  BCM43_27870 [ANV74277.1]
GH113
  BCM43_12920 [ANV71362.1]
GH126
  BCM43_03060 [ANV69517.1]
GH170
  BCM43_24410 [ANV73492.1]
  BCM43_24585 [ANV73526.1]
  BCM43_24555 [ANV73520.1]
GH190
  BCM43_28845 [ANV74452.1]
GHnc
  BCM43_19175 [ANV72496.1]
GT1
  BCM43_18685 [ANV72408.1]
  BCM43_15130 [ANV71756.1]
  BCM43_15905 [ANV71901.1]
GT2
  BCM43_28860 [ANV74455.1]
  BCM43_27675 [ANV74241.1]
  BCM43_02830 [ANV69471.1]
  BCM43_02985 [ANV69502.1]
  BCM43_17885 [ANV72259.1]
  BCM43_02010 [ANV69313.1]
  BCM43_20685 [ANV72782.1]
  BCM43_22520 [ANV73133.1]
  BCM43_12110 [ANV71217.1]
  BCM43_22540 [ANV74095.1]
  BCM43_02825 [ANV69470.1]
  BCM43_02025 [ANV69316.1]
  BCM43_02040 [ANV69319.1]
GT2+GT2
  BCM43_28235 [ANV74343.1]
  BCM43_14105 [ANV71567.1]
  BCM43_19305 [ANV72521.1]
  BCM43_26125 [ANV74114.1]
  BCM43_26140 [ANV73783.1]
  BCM43_14125 [ANV71569.1]
  BCM43_14115 [ANV74035.1]
GT4
  BCM43_20680 [ANV72781.1]
  BCM43_28910 [ANV74464.1]
  BCM43_20955 [ANV72831.1]
  BCM43_28890 [ANV74460.1]
  BCM43_02070 [ANV69325.1]
  BCM43_05185 [ANV69895.1]
GT4+GT2
  BCM43_00105 [ANV69015.1]
GT5
  BCM43_04650 [ANV73965.1]
GT26
  BCM43_02075 [ANV69326.1]
  BCM43_14775 [ANV71693.1]
GT28
  BCM43_07640 [ANV70368.1]
  BCM43_26110 [ANV73778.1]
  BCM43_10410 [ANV70895.1]
  BCM43_09355 [ANV73993.1]
GT35
  BCM43_04655 [ANV69791.1]
GT51
  BCM43_25860 [ANV73748.1]
  BCM43_23170 [ANV73261.1]
  BCM43_02295 [ANV69369.1]
  BCM43_17620 [ANV72208.1]
  BCM43_30025 [ANV74658.1]
  BCM43_21360 [ANV72908.1]
  BCM43_20885 [ANV72817.1]
GT119
  BCM43_09350 [ANV73992.1]
  BCM43_09165 [ANV70662.1]
  BCM43_16685 [ANV72039.1]
  BCM43_29485 [ANV74571.1]
  BCM43_08105 [ANV70458.1]
  BCM43_22545 [ANV73137.1]
PL9
  BCM43_28105 [ANV74320.1]
CE4
  BCM43_19215 [ANV72503.1]
  BCM43_19150 [ANV72492.1]
  BCM43_27885 [ANV74280.1]
  BCM43_11085 [ANV74001.1]
  BCM43_03145 [ANV69533.1]
  BCM43_13230 [ANV71415.1]
  BCM43_09885 [ANV70798.1]
  BCM43_26225 [ANV73800.1]
  BCM43_14475 [ANV71636.1]
  BCM43_00855 [ANV69122.1]
CE9
  BCM43_08620 [ANV73984.1]
CE14
  BCM43_20960 [ANV72832.1]
AA10
  BCM43_14990 [ANV71731.1]
AA10+CBM5
  BCM43_11680 [ANV71137.1]
  BCM43_15135 [ANV71757.1]
CBM5
  BCM43_11590 [ANV71121.1]
CBM13
  BCM43_29740 [ANV74614.1]
CBM34+GH13
  BCM43_08830 [ANV70599.1]
CBM41+CBM48+GH13
  BCM43_15440 [ANV71813.1]
CBM48+GH13
  BCM43_04635 [ANV69788.1]
CBM50
  BCM43_21205 [ANV72878.1]
  BCM43_06625 [ANV70171.1]
  BCM43_21240 [ANV72885.1]
  BCM43_06790 [ANV70203.1]
CBM50+CBM50
  BCM43_10340 [ANV70882.1]
CBM50+CBM50+GH18
  BCM43_11140 [ANV71035.1]
CBM68+CBM48+GH13
  BCM43_05460 [ANV69947.1]
CBM92
  BCM43_11600 [ANV71123.1]